Organism: Fulvivirga imtechensis AK7. Proteins placed by automatic annotation (unreviewed entries).

Sub-pathway: AMP from ADP
Step 1 of 1: adenylate kinase (EC 2.7.4.3). Genes: adk (C900_03240, L8JUJ0)
  AMP + ATP = 2 ADP [RHEA:12973]

Pathway: AMP biosynthesis via salvage pathway (purine metabolism) in Fulvivirga imtechensis AK7.
